A KEGG organism pathway
Organism: Aromatoleum bremense (Prokaryotes > Bacteria > Betaproteobacteria > Aromatoleum)
The steps and any description are KEGG's general ones. This genome's genes are matched to them by orthology.

## Reaction sequence 1
1) D-Fructose 6-phosphate + D-Glyceraldehyde 3-phosphate <=> D-Erythrose 4-phosphate + D-Xylulose 5-phosphate (R01067, EC 2.2.1.1). Catalysed by transketolase: tkt (pbN1_09940).
2) D-Erythrose 4-phosphate + D-Fructose 6-phosphate <=> Sedoheptulose 7-phosphate + D-Glyceraldehyde 3-phosphate. Sedoheptulose 7-phosphate + D-Glyceraldehyde 3-phosphate <=> D-Erythrose 4-phosphate + D-Fructose 6-phosphate (R08575, EC 2.2.1.2). Catalysed by transaldolase: tal (pbN1_07680).
3) Sedoheptulose 7-phosphate + D-Glyceraldehyde 3-phosphate <=> D-Ribose 5-phosphate + D-Xylulose 5-phosphate (R01641, EC 2.2.1.1). Catalysed by transketolase: tkt.
4) D-Xylulose 5-phosphate <=> D-Ribulose 5-phosphate. D-Ribulose 5-phosphate <=> D-Xylulose 5-phosphate (R01529, EC 5.1.3.1). Catalysed by ribulose-phosphate 3-epimerase: rpe (pbN1_27390).
5) D-Ribulose 5-phosphate <=> D-Ribose 5-phosphate. D-Ribose 5-phosphate <=> D-Ribulose 5-phosphate (R01056, EC 5.3.1.6). Catalysed by ribose 5-phosphate isomerase A: rpiA (pbN1_09840).

## Reaction sequence 2 (genes listed for only part of it)
1) beta-D-Glucose 6-phosphate => D-Glucono-1,5-lactone 6-phosphate. Reaction R02736 or R10907. No gene is listed for this step.
2) D-Glucono-1,5-lactone 6-phosphate => 6-Phospho-D-gluconate. Reaction R02035. No gene is listed for this step.
3) 6-Phospho-D-gluconate => D-Ribulose 5-phosphate. Reaction R01528 or R10221. No gene is listed for this step.
4) D-Ribulose 5-phosphate <=> D-Xylulose 5-phosphate. Reaction R01529 (rpe), as in step 4 of reaction sequence 1.
5) From the product of step 3: D-Ribulose 5-phosphate <=> D-Ribose 5-phosphate. Reaction R01056 (rpiA), as in step 5 of reaction sequence 1.
6) D-Ribose 5-phosphate + D-Xylulose 5-phosphate <=> Sedoheptulose 7-phosphate + D-Glyceraldehyde 3-phosphate. Reaction R01641 (tkt), as in step 3 of reaction sequence 1.
7) Sedoheptulose 7-phosphate + D-Glyceraldehyde 3-phosphate <=> D-Erythrose 4-phosphate + D-Fructose 6-phosphate. Reaction R08575 (tal), as in step 2 of reaction sequence 1.
8) D-Erythrose 4-phosphate + D-Xylulose 5-phosphate <=> D-Fructose 6-phosphate + D-Glyceraldehyde 3-phosphate. Reaction R01067 (tkt), as in step 1 of reaction sequence 1.
9) D-Fructose 6-phosphate <=> alpha-D-Glucose 6-phosphate. alpha-D-Glucose 6-phosphate <=> D-Fructose 6-phosphate (R13199, EC 5.3.1.9). Catalysed by glucose-6-phosphate isomerase: pgi (pbN1_04600).
10) alpha-D-Glucose 6-phosphate <=> beta-D-Glucose 6-phosphate (R02739, EC 5.3.1.9). Catalysed by glucose-6-phosphate isomerase: pgi.

## Reaction sequence 3 (genes listed for only part of it)
1) D-Ribulose 5-phosphate + Formaldehyde <=> D-arabino-Hex-3-ulose 6-phosphate. Reaction R05338. No gene is listed for this step.
2) D-arabino-Hex-3-ulose 6-phosphate <=> D-Fructose 6-phosphate. Reaction R05339. No gene is listed for this step.
3) D-Fructose 6-phosphate => D-Fructose 1,6-bisphosphate. ATP + D-Fructose 6-phosphate <=> ADP + D-Fructose 1,6-bisphosphate (R00756, EC 2.7.1.11). Catalysed by ATP-dependent phosphofructokinase / diphosphate-dependent phosphofructokinase: pfp (pbN1_05290).
4) D-Fructose 1,6-bisphosphate <=> D-Glyceraldehyde 3-phosphate. D-Fructose 1,6-bisphosphate <=> Glycerone phosphate + D-Glyceraldehyde 3-phosphate (R01068, EC 4.1.2.13). Catalysed by fructose-bisphosphate aldolase, class II: fbaA (pbN1_10000).

## Further reactions
  D-Ribose 5-phosphate <=> 5-Phospho-alpha-D-ribose 1-diphosphate. ATP + D-Ribose 5-phosphate <=> AMP + 5-Phospho-alpha-D-ribose 1-diphosphate (R01049, EC 2.7.6.1). Catalysed by ribose-phosphate pyrophosphokinase: prs1 (pbN1_11690), prs2 (pbN1_19540).
  D-Glyceraldehyde => D-Glycerate. D-Glyceraldehyde + H2O + Oxidized ferredoxin <=> D-Glycerate + H+ + Reduced ferredoxin (R08571, EC 1.2.7.5). Catalysed by aldehyde:ferredoxin oxidoreductase: pbN1_03860, aor (pbN1_05700).
  D-Fructose 6-phosphate <=> D-Fructose 1,6-bisphosphate. Diphosphate + D-Fructose 6-phosphate <=> Orthophosphate + D-Fructose 1,6-bisphosphate (R00764, EC 2.7.1.90). Catalysed by ATP-dependent phosphofructokinase / diphosphate-dependent phosphofructokinase: pfp.
  D-Fructose 1,6-bisphosphate => D-Fructose 6-phosphate. D-Fructose 1,6-bisphosphate + H2O <=> D-Fructose 6-phosphate + Orthophosphate (R00762, EC 3.1.3.11). Catalysed by fructose-1,6-bisphosphatase I: fbp (pbN1_10600).
  alpha-D-Glucose 6-phosphate <=> beta-D-Fructose 6-phosphate (R02740, EC 5.3.1.9). Catalysed by glucose-6-phosphate isomerase: pgi.
  D-Glycerate => 2-Phospho-D-glycerate. D-Glycerate + ATP <=> 2-Phospho-D-glycerate + ADP (R08572, EC 2.7.1.165). Catalysed by glycerate 2-kinase: ttuD (pbN1_08050).
  alpha-D-Ribose 1-phosphate <=> D-Ribose 5-phosphate (R01057, EC 5.4.2.2). Catalysed by phosphomannomutase / phosphoglucomutase: pgm (pbN1_09480).
  2-Deoxy-D-ribose 5-phosphate <=> D-Glyceraldehyde 3-phosphate. 2-Deoxy-D-ribose 5-phosphate <=> D-Glyceraldehyde 3-phosphate + Acetaldehyde (R01066, EC 4.1.2.4). Catalysed by deoxyribose-phosphate aldolase: deoC (pbN1_40700).

This pathway is Pentose phosphate pathway - Aromatoleum bremense.
KEGG pathway abre00030
Class: Metabolism > Carbohydrate metabolism

The pentose phosphate pathway is a process of glucose turnover that produces NADPH as reducing equivalents and pentoses as essential parts of nucleotides. There are two different phases in the pathway. One is irreversible oxidative phase in which glucose-6P is converted to ribulose-5P by oxidative decarboxylation, and NADPH is generated. The other is reversible non-oxidative phase in which phosphorylated sugars are interconverted to generate xylulose-5P, ribulose-5P, and ribose-5P. Phosphoribosyl pyrophosphate (PRPP) formed from ribose-5P is an activated compound used in the biosynthesis of histidine and purine/pyrimidine nucleotides. This pathway map also shows the Entner-Doudoroff pathway where 6-P-gluconate is dehydrated and then cleaved into pyruvate and glyceraldehyde-3P.

## Modules complete in this genome
  PRPP biosynthesis, ribose-5P => PRPP (M00005)
  Pentose phosphate pathway, non-oxidative phase, fructose-6P => ribose-5P (M00007)
